ecModel_batch_improved (Yeast-Species-GEMs, ec_Schizosaccharomyces_pombe_GEM): Glycerophospholipid metabolism (part 4 of 6)
Organism: Schizosaccharomyces pombe
697 reactions and 37 genes.

331. PE phospholipase B (1-16:1, 2-18:1), cell envelope (No2)
   2.05e-05 prot_P0CU03 [cytoplasm] + pmet_r_3051 [cell envelope] → H+ [cell envelope] + oleate [cell envelope] + 1-acylglycerophosphoethanolamine (16:1) [cell envelope]
   Genes: PLB7_SCHPO

332. PE phospholipase B (1-16:1, 2-18:1), cell envelope (No3)
   2.05e-05 prot_Q9UTH5 [cytoplasm] + pmet_r_3051 [cell envelope] → H+ [cell envelope] + oleate [cell envelope] + 1-acylglycerophosphoethanolamine (16:1) [cell envelope]
   Genes: PLB6_SCHPO

333. PE phospholipase B (1-16:1, 2-18:1), cell envelope (No4)
   2.05e-05 prot_P78854 [cytoplasm] + pmet_r_3051 [cell envelope] → H+ [cell envelope] + oleate [cell envelope] + 1-acylglycerophosphoethanolamine (16:1) [cell envelope]
   Genes: PLB7_SCHPO

334. PE phospholipase B (1-16:1, 2-18:1), cell envelope (No5)
   2.05e-05 prot_Q9Y7N6 [cytoplasm] + pmet_r_3051 [cell envelope] → H+ [cell envelope] + oleate [cell envelope] + 1-acylglycerophosphoethanolamine (16:1) [cell envelope]
   Genes: PLB1_SCHPO

335. PE phospholipase B (1-18:0, 2-18:1), cell envelope (arm)
   H2O + phosphatidylethanolamine (1-18:0, 2-18:1) → pmet_r_3052  (cell envelope)
   Genes: PLB2_SCHPO or PLB7_SCHPO or PLB6_SCHPO or PLB7_SCHPO or PLB1_SCHPO or PLB5_SCHPO

336. PE phospholipase B (1-18:0, 2-18:1), cell envelope (No1)
   2.05e-05 prot_O13857 [cytoplasm] + pmet_r_3052 [cell envelope] → H+ [cell envelope] + oleate [cell envelope] + 1-acylglycerophosphoethanolamine (18:0) [cell envelope]
   Genes: PLB2_SCHPO

337. PE phospholipase B (1-18:0, 2-18:1), cell envelope (No2)
   2.05e-05 prot_P0CU03 [cytoplasm] + pmet_r_3052 [cell envelope] → H+ [cell envelope] + oleate [cell envelope] + 1-acylglycerophosphoethanolamine (18:0) [cell envelope]
   Genes: PLB7_SCHPO

338. PE phospholipase B (1-18:0, 2-18:1), cell envelope (No3)
   2.05e-05 prot_Q9UTH5 [cytoplasm] + pmet_r_3052 [cell envelope] → H+ [cell envelope] + oleate [cell envelope] + 1-acylglycerophosphoethanolamine (18:0) [cell envelope]
   Genes: PLB6_SCHPO

339. PE phospholipase B (1-18:0, 2-18:1), cell envelope (No4)
   2.05e-05 prot_P78854 [cytoplasm] + pmet_r_3052 [cell envelope] → H+ [cell envelope] + oleate [cell envelope] + 1-acylglycerophosphoethanolamine (18:0) [cell envelope]
   Genes: PLB7_SCHPO

340. PE phospholipase B (1-18:0, 2-18:1), cell envelope (No5)
   2.05e-05 prot_Q9Y7N6 [cytoplasm] + pmet_r_3052 [cell envelope] → H+ [cell envelope] + oleate [cell envelope] + 1-acylglycerophosphoethanolamine (18:0) [cell envelope]
   Genes: PLB1_SCHPO

341. PE phospholipase B (1-18:1, 2-18:1), cell envelope (arm)
   H2O + phosphatidylethanolamine (1-18:1, 2-18:1) → pmet_r_3053  (cell envelope)
   Genes: PLB2_SCHPO or PLB7_SCHPO or PLB6_SCHPO or PLB7_SCHPO or PLB1_SCHPO or PLB5_SCHPO

342. PE phospholipase B (1-18:1, 2-18:1), cell envelope (No1)
   2.05e-05 prot_O13857 [cytoplasm] + pmet_r_3053 [cell envelope] → H+ [cell envelope] + oleate [cell envelope] + 1-acylglycerophosphoethanolamine (18:1) [cell envelope]
   Genes: PLB2_SCHPO

343. PE phospholipase B (1-18:1, 2-18:1), cell envelope (No2)
   2.05e-05 prot_P0CU03 [cytoplasm] + pmet_r_3053 [cell envelope] → H+ [cell envelope] + oleate [cell envelope] + 1-acylglycerophosphoethanolamine (18:1) [cell envelope]
   Genes: PLB7_SCHPO

344. PE phospholipase B (1-18:1, 2-18:1), cell envelope (No3)
   2.05e-05 prot_Q9UTH5 [cytoplasm] + pmet_r_3053 [cell envelope] → H+ [cell envelope] + oleate [cell envelope] + 1-acylglycerophosphoethanolamine (18:1) [cell envelope]
   Genes: PLB6_SCHPO

345. PE phospholipase B (1-18:1, 2-18:1), cell envelope (No4)
   2.05e-05 prot_P78854 [cytoplasm] + pmet_r_3053 [cell envelope] → H+ [cell envelope] + oleate [cell envelope] + 1-acylglycerophosphoethanolamine (18:1) [cell envelope]
   Genes: PLB7_SCHPO

346. PE phospholipase B (1-18:1, 2-18:1), cell envelope (No5)
   2.05e-05 prot_Q9Y7N6 [cytoplasm] + pmet_r_3053 [cell envelope] → H+ [cell envelope] + oleate [cell envelope] + 1-acylglycerophosphoethanolamine (18:1) [cell envelope]
   Genes: PLB1_SCHPO

347. PS phospholipase B (1-16:0, 2-16:1), cell envelope (arm)
   H2O + phosphatidyl-L-serine (1-16:0, 2-16:1) → pmet_r_3058  (cell envelope)
   Genes: PLB2_SCHPO or PLB7_SCHPO or PLB6_SCHPO or PLB7_SCHPO or PLB1_SCHPO or PLB5_SCHPO

348. PS phospholipase B (1-16:0, 2-16:1), cell envelope (No1)
   2.05e-05 prot_O13857 [cytoplasm] + pmet_r_3058 [cell envelope] → H+ [cell envelope] + palmitoleate [cell envelope] + 1-acylglycerophosphoserine (16:0) [cell envelope]
   Genes: PLB2_SCHPO

349. LPS phospholipase B (16:0), cell envelope (arm)
   H2O + 1-acylglycerophosphoserine (16:0) → pmet_r_3066  (cell envelope)
   Genes: PLB2_SCHPO or PLB7_SCHPO or PLB6_SCHPO or PLB7_SCHPO or PLB1_SCHPO or PLB5_SCHPO

350. LPS phospholipase B (16:0), cell envelope (No1)
   2.05e-05 prot_O13857 [cytoplasm] + pmet_r_3066 [cell envelope] → H+ [cell envelope] + palmitate [cell envelope] + sn-glycero-3-phosphoserine [cell envelope]
   Genes: PLB2_SCHPO

351. LPS phospholipase B (16:0), cell envelope (No2)
   2.05e-05 prot_P0CU03 [cytoplasm] + pmet_r_3066 [cell envelope] → H+ [cell envelope] + palmitate [cell envelope] + sn-glycero-3-phosphoserine [cell envelope]
   Genes: PLB7_SCHPO

352. LPS phospholipase B (16:0), cell envelope (No3)
   2.05e-05 prot_Q9UTH5 [cytoplasm] + pmet_r_3066 [cell envelope] → H+ [cell envelope] + palmitate [cell envelope] + sn-glycero-3-phosphoserine [cell envelope]
   Genes: PLB6_SCHPO

353. LPS phospholipase B (16:0), cell envelope (No4)
   2.05e-05 prot_P78854 [cytoplasm] + pmet_r_3066 [cell envelope] → H+ [cell envelope] + palmitate [cell envelope] + sn-glycero-3-phosphoserine [cell envelope]
   Genes: PLB7_SCHPO

354. LPS phospholipase B (16:0), cell envelope (No5)
   2.05e-05 prot_Q9Y7N6 [cytoplasm] + pmet_r_3066 [cell envelope] → H+ [cell envelope] + palmitate [cell envelope] + sn-glycero-3-phosphoserine [cell envelope]
   Genes: PLB1_SCHPO

355. PS phospholipase B (1-16:0, 2-16:1), cell envelope (No2)
   2.05e-05 prot_P0CU03 [cytoplasm] + pmet_r_3058 [cell envelope] → H+ [cell envelope] + palmitoleate [cell envelope] + 1-acylglycerophosphoserine (16:0) [cell envelope]
   Genes: PLB7_SCHPO

356. PS phospholipase B (1-16:0, 2-16:1), cell envelope (No3)
   2.05e-05 prot_Q9UTH5 [cytoplasm] + pmet_r_3058 [cell envelope] → H+ [cell envelope] + palmitoleate [cell envelope] + 1-acylglycerophosphoserine (16:0) [cell envelope]
   Genes: PLB6_SCHPO

357. PS phospholipase B (1-16:0, 2-16:1), cell envelope (No4)
   2.05e-05 prot_P78854 [cytoplasm] + pmet_r_3058 [cell envelope] → H+ [cell envelope] + palmitoleate [cell envelope] + 1-acylglycerophosphoserine (16:0) [cell envelope]
   Genes: PLB7_SCHPO

358. PS phospholipase B (1-16:0, 2-16:1), cell envelope (No5)
   2.05e-05 prot_Q9Y7N6 [cytoplasm] + pmet_r_3058 [cell envelope] → H+ [cell envelope] + palmitoleate [cell envelope] + 1-acylglycerophosphoserine (16:0) [cell envelope]
   Genes: PLB1_SCHPO

359. PS phospholipase B (1-16:1, 2-16:1), cell envelope (arm)
   H2O + phosphatidyl-L-serine (1-16:1, 2-16:1) → pmet_r_3059  (cell envelope)
   Genes: PLB2_SCHPO or PLB7_SCHPO or PLB6_SCHPO or PLB7_SCHPO or PLB1_SCHPO or PLB5_SCHPO

360. PS phospholipase B (1-16:1, 2-16:1), cell envelope (No1)
   2.05e-05 prot_O13857 [cytoplasm] + pmet_r_3059 [cell envelope] → H+ [cell envelope] + palmitoleate [cell envelope] + 1-acylglycerophosphoserine (16:1) [cell envelope]
   Genes: PLB2_SCHPO

361. LPS phospholipase B (16:1), cell envelope (arm)
   H2O + 1-acylglycerophosphoserine (16:1) → pmet_r_3067  (cell envelope)
   Genes: PLB2_SCHPO or PLB7_SCHPO or PLB6_SCHPO or PLB7_SCHPO or PLB1_SCHPO or PLB5_SCHPO

362. LPS phospholipase B (16:1), cell envelope (No1)
   2.05e-05 prot_O13857 [cytoplasm] + pmet_r_3067 [cell envelope] → H+ [cell envelope] + palmitoleate [cell envelope] + sn-glycero-3-phosphoserine [cell envelope]
   Genes: PLB2_SCHPO

363. LPS phospholipase B (16:1), cell envelope (No2)
   2.05e-05 prot_P0CU03 [cytoplasm] + pmet_r_3067 [cell envelope] → H+ [cell envelope] + palmitoleate [cell envelope] + sn-glycero-3-phosphoserine [cell envelope]
   Genes: PLB7_SCHPO

364. LPS phospholipase B (16:1), cell envelope (No3)
   2.05e-05 prot_Q9UTH5 [cytoplasm] + pmet_r_3067 [cell envelope] → H+ [cell envelope] + palmitoleate [cell envelope] + sn-glycero-3-phosphoserine [cell envelope]
   Genes: PLB6_SCHPO

365. LPS phospholipase B (16:1), cell envelope (No4)
   2.05e-05 prot_P78854 [cytoplasm] + pmet_r_3067 [cell envelope] → H+ [cell envelope] + palmitoleate [cell envelope] + sn-glycero-3-phosphoserine [cell envelope]
   Genes: PLB7_SCHPO

366. LPS phospholipase B (16:1), cell envelope (No5)
   2.05e-05 prot_Q9Y7N6 [cytoplasm] + pmet_r_3067 [cell envelope] → H+ [cell envelope] + palmitoleate [cell envelope] + sn-glycero-3-phosphoserine [cell envelope]
   Genes: PLB1_SCHPO

367. PS phospholipase B (1-16:1, 2-16:1), cell envelope (No2)
   2.05e-05 prot_P0CU03 [cytoplasm] + pmet_r_3059 [cell envelope] → H+ [cell envelope] + palmitoleate [cell envelope] + 1-acylglycerophosphoserine (16:1) [cell envelope]
   Genes: PLB7_SCHPO

368. PS phospholipase B (1-16:1, 2-16:1), cell envelope (No3)
   2.05e-05 prot_Q9UTH5 [cytoplasm] + pmet_r_3059 [cell envelope] → H+ [cell envelope] + palmitoleate [cell envelope] + 1-acylglycerophosphoserine (16:1) [cell envelope]
   Genes: PLB6_SCHPO

369. PS phospholipase B (1-16:1, 2-16:1), cell envelope (No4)
   2.05e-05 prot_P78854 [cytoplasm] + pmet_r_3059 [cell envelope] → H+ [cell envelope] + palmitoleate [cell envelope] + 1-acylglycerophosphoserine (16:1) [cell envelope]
   Genes: PLB7_SCHPO

370. PS phospholipase B (1-16:1, 2-16:1), cell envelope (No5)
   2.05e-05 prot_Q9Y7N6 [cytoplasm] + pmet_r_3059 [cell envelope] → H+ [cell envelope] + palmitoleate [cell envelope] + 1-acylglycerophosphoserine (16:1) [cell envelope]
   Genes: PLB1_SCHPO

371. PS phospholipase B (1-18:0, 2-16:1), cell envelope (arm)
   H2O + phosphatidyl-L-serine (1-18:0, 2-16:1) → pmet_r_3060  (cell envelope)
   Genes: PLB2_SCHPO or PLB7_SCHPO or PLB6_SCHPO or PLB7_SCHPO or PLB1_SCHPO or PLB5_SCHPO

372. PS phospholipase B (1-18:0, 2-16:1), cell envelope (No1)
   2.05e-05 prot_O13857 [cytoplasm] + pmet_r_3060 [cell envelope] → H+ [cell envelope] + palmitoleate [cell envelope] + 1-acylglycerophosphoserine (18:0) [cell envelope]
   Genes: PLB2_SCHPO

373. LPS phospholipase B (18:0), cell envelope (arm)
   H2O + 1-acylglycerophosphoserine (18:0) → pmet_r_3068  (cell envelope)
   Genes: PLB2_SCHPO or PLB7_SCHPO or PLB6_SCHPO or PLB7_SCHPO or PLB1_SCHPO or PLB5_SCHPO

374. LPS phospholipase B (18:0), cell envelope (No1)
   2.05e-05 prot_O13857 [cytoplasm] + pmet_r_3068 [cell envelope] → H+ [cell envelope] + stearate [cell envelope] + sn-glycero-3-phosphoserine [cell envelope]
   Genes: PLB2_SCHPO

375. LPS phospholipase B (18:0), cell envelope (No2)
   2.05e-05 prot_P0CU03 [cytoplasm] + pmet_r_3068 [cell envelope] → H+ [cell envelope] + stearate [cell envelope] + sn-glycero-3-phosphoserine [cell envelope]
   Genes: PLB7_SCHPO

376. LPS phospholipase B (18:0), cell envelope (No3)
   2.05e-05 prot_Q9UTH5 [cytoplasm] + pmet_r_3068 [cell envelope] → H+ [cell envelope] + stearate [cell envelope] + sn-glycero-3-phosphoserine [cell envelope]
   Genes: PLB6_SCHPO

377. LPS phospholipase B (18:0), cell envelope (No4)
   2.05e-05 prot_P78854 [cytoplasm] + pmet_r_3068 [cell envelope] → H+ [cell envelope] + stearate [cell envelope] + sn-glycero-3-phosphoserine [cell envelope]
   Genes: PLB7_SCHPO

378. LPS phospholipase B (18:0), cell envelope (No5)
   2.05e-05 prot_Q9Y7N6 [cytoplasm] + pmet_r_3068 [cell envelope] → H+ [cell envelope] + stearate [cell envelope] + sn-glycero-3-phosphoserine [cell envelope]
   Genes: PLB1_SCHPO

379. PS phospholipase B (1-18:0, 2-16:1), cell envelope (No2)
   2.05e-05 prot_P0CU03 [cytoplasm] + pmet_r_3060 [cell envelope] → H+ [cell envelope] + palmitoleate [cell envelope] + 1-acylglycerophosphoserine (18:0) [cell envelope]
   Genes: PLB7_SCHPO

380. PS phospholipase B (1-18:0, 2-16:1), cell envelope (No3)
   2.05e-05 prot_Q9UTH5 [cytoplasm] + pmet_r_3060 [cell envelope] → H+ [cell envelope] + palmitoleate [cell envelope] + 1-acylglycerophosphoserine (18:0) [cell envelope]
   Genes: PLB6_SCHPO

381. PS phospholipase B (1-18:0, 2-16:1), cell envelope (No4)
   2.05e-05 prot_P78854 [cytoplasm] + pmet_r_3060 [cell envelope] → H+ [cell envelope] + palmitoleate [cell envelope] + 1-acylglycerophosphoserine (18:0) [cell envelope]
   Genes: PLB7_SCHPO

382. PS phospholipase B (1-18:0, 2-16:1), cell envelope (No5)
   2.05e-05 prot_Q9Y7N6 [cytoplasm] + pmet_r_3060 [cell envelope] → H+ [cell envelope] + palmitoleate [cell envelope] + 1-acylglycerophosphoserine (18:0) [cell envelope]
   Genes: PLB1_SCHPO

383. PS phospholipase B (1-18:1, 2-16:1), cell envelope (arm)
   H2O + phosphatidyl-L-serine (1-18:1, 2-16:1) → pmet_r_3061  (cell envelope)
   Genes: PLB2_SCHPO or PLB7_SCHPO or PLB6_SCHPO or PLB7_SCHPO or PLB1_SCHPO or PLB5_SCHPO

384. PS phospholipase B (1-18:1, 2-16:1), cell envelope (No1)
   2.05e-05 prot_O13857 [cytoplasm] + pmet_r_3061 [cell envelope] → H+ [cell envelope] + palmitoleate [cell envelope] + 1-acylglycerophosphoserine (18:1) [cell envelope]
   Genes: PLB2_SCHPO

385. LPS phospholipase B (18:1), cell envelope (arm)
   H2O + 1-acylglycerophosphoserine (18:1) → pmet_r_3069  (cell envelope)
   Genes: PLB2_SCHPO or PLB7_SCHPO or PLB6_SCHPO or PLB7_SCHPO or PLB1_SCHPO or PLB5_SCHPO

386. LPS phospholipase B (18:1), cell envelope (No1)
   2.05e-05 prot_O13857 [cytoplasm] + pmet_r_3069 [cell envelope] → H+ [cell envelope] + oleate [cell envelope] + sn-glycero-3-phosphoserine [cell envelope]
   Genes: PLB2_SCHPO

387. LPS phospholipase B (18:1), cell envelope (No2)
   2.05e-05 prot_P0CU03 [cytoplasm] + pmet_r_3069 [cell envelope] → H+ [cell envelope] + oleate [cell envelope] + sn-glycero-3-phosphoserine [cell envelope]
   Genes: PLB7_SCHPO

388. LPS phospholipase B (18:1), cell envelope (No3)
   2.05e-05 prot_Q9UTH5 [cytoplasm] + pmet_r_3069 [cell envelope] → H+ [cell envelope] + oleate [cell envelope] + sn-glycero-3-phosphoserine [cell envelope]
   Genes: PLB6_SCHPO

389. LPS phospholipase B (18:1), cell envelope (No4)
   2.05e-05 prot_P78854 [cytoplasm] + pmet_r_3069 [cell envelope] → H+ [cell envelope] + oleate [cell envelope] + sn-glycero-3-phosphoserine [cell envelope]
   Genes: PLB7_SCHPO

390. LPS phospholipase B (18:1), cell envelope (No5)
   2.05e-05 prot_Q9Y7N6 [cytoplasm] + pmet_r_3069 [cell envelope] → H+ [cell envelope] + oleate [cell envelope] + sn-glycero-3-phosphoserine [cell envelope]
   Genes: PLB1_SCHPO

391. PS phospholipase B (1-18:1, 2-16:1), cell envelope (No2)
   2.05e-05 prot_P0CU03 [cytoplasm] + pmet_r_3061 [cell envelope] → H+ [cell envelope] + palmitoleate [cell envelope] + 1-acylglycerophosphoserine (18:1) [cell envelope]
   Genes: PLB7_SCHPO

392. PS phospholipase B (1-18:1, 2-16:1), cell envelope (No3)
   2.05e-05 prot_Q9UTH5 [cytoplasm] + pmet_r_3061 [cell envelope] → H+ [cell envelope] + palmitoleate [cell envelope] + 1-acylglycerophosphoserine (18:1) [cell envelope]
   Genes: PLB6_SCHPO

393. PS phospholipase B (1-18:1, 2-16:1), cell envelope (No4)
   2.05e-05 prot_P78854 [cytoplasm] + pmet_r_3061 [cell envelope] → H+ [cell envelope] + palmitoleate [cell envelope] + 1-acylglycerophosphoserine (18:1) [cell envelope]
   Genes: PLB7_SCHPO

394. PS phospholipase B (1-18:1, 2-16:1), cell envelope (No5)
   2.05e-05 prot_Q9Y7N6 [cytoplasm] + pmet_r_3061 [cell envelope] → H+ [cell envelope] + palmitoleate [cell envelope] + 1-acylglycerophosphoserine (18:1) [cell envelope]
   Genes: PLB1_SCHPO

395. PS phospholipase B (1-16:0, 2-18:1), cell envelope (arm)
   H2O + phosphatidyl-L-serine (1-16:0, 2-18:1) → pmet_r_3062  (cell envelope)
   Genes: PLB2_SCHPO or PLB7_SCHPO or PLB6_SCHPO or PLB7_SCHPO or PLB1_SCHPO or PLB5_SCHPO

396. PS phospholipase B (1-16:0, 2-18:1), cell envelope (No1)
   2.05e-05 prot_O13857 [cytoplasm] + pmet_r_3062 [cell envelope] → H+ [cell envelope] + oleate [cell envelope] + 1-acylglycerophosphoserine (16:0) [cell envelope]
   Genes: PLB2_SCHPO

397. PS phospholipase B (1-16:0, 2-18:1), cell envelope (No2)
   2.05e-05 prot_P0CU03 [cytoplasm] + pmet_r_3062 [cell envelope] → H+ [cell envelope] + oleate [cell envelope] + 1-acylglycerophosphoserine (16:0) [cell envelope]
   Genes: PLB7_SCHPO

398. PS phospholipase B (1-16:0, 2-18:1), cell envelope (No3)
   2.05e-05 prot_Q9UTH5 [cytoplasm] + pmet_r_3062 [cell envelope] → H+ [cell envelope] + oleate [cell envelope] + 1-acylglycerophosphoserine (16:0) [cell envelope]
   Genes: PLB6_SCHPO

399. PS phospholipase B (1-16:0, 2-18:1), cell envelope (No4)
   2.05e-05 prot_P78854 [cytoplasm] + pmet_r_3062 [cell envelope] → H+ [cell envelope] + oleate [cell envelope] + 1-acylglycerophosphoserine (16:0) [cell envelope]
   Genes: PLB7_SCHPO

400. PS phospholipase B (1-16:0, 2-18:1), cell envelope (No5)
   2.05e-05 prot_Q9Y7N6 [cytoplasm] + pmet_r_3062 [cell envelope] → H+ [cell envelope] + oleate [cell envelope] + 1-acylglycerophosphoserine (16:0) [cell envelope]
   Genes: PLB1_SCHPO

401. PS phospholipase B (1-16:1, 2-18:1), cell envelope (arm)
   H2O + phosphatidyl-L-serine (1-16:1, 2-18:1) → pmet_r_3063  (cell envelope)
   Genes: PLB2_SCHPO or PLB7_SCHPO or PLB6_SCHPO or PLB7_SCHPO or PLB1_SCHPO or PLB5_SCHPO

402. PS phospholipase B (1-16:1, 2-18:1), cell envelope (No1)
   2.05e-05 prot_O13857 [cytoplasm] + pmet_r_3063 [cell envelope] → H+ [cell envelope] + oleate [cell envelope] + 1-acylglycerophosphoserine (16:1) [cell envelope]
   Genes: PLB2_SCHPO

403. PS phospholipase B (1-16:1, 2-18:1), cell envelope (No2)
   2.05e-05 prot_P0CU03 [cytoplasm] + pmet_r_3063 [cell envelope] → H+ [cell envelope] + oleate [cell envelope] + 1-acylglycerophosphoserine (16:1) [cell envelope]
   Genes: PLB7_SCHPO

404. PS phospholipase B (1-16:1, 2-18:1), cell envelope (No3)
   2.05e-05 prot_Q9UTH5 [cytoplasm] + pmet_r_3063 [cell envelope] → H+ [cell envelope] + oleate [cell envelope] + 1-acylglycerophosphoserine (16:1) [cell envelope]
   Genes: PLB6_SCHPO

405. PS phospholipase B (1-16:1, 2-18:1), cell envelope (No4)
   2.05e-05 prot_P78854 [cytoplasm] + pmet_r_3063 [cell envelope] → H+ [cell envelope] + oleate [cell envelope] + 1-acylglycerophosphoserine (16:1) [cell envelope]
   Genes: PLB7_SCHPO

406. PS phospholipase B (1-16:1, 2-18:1), cell envelope (No5)
   2.05e-05 prot_Q9Y7N6 [cytoplasm] + pmet_r_3063 [cell envelope] → H+ [cell envelope] + oleate [cell envelope] + 1-acylglycerophosphoserine (16:1) [cell envelope]
   Genes: PLB1_SCHPO

407. PS phospholipase B (1-18:0, 2-18:1), cell envelope (arm)
   H2O + phosphatidyl-L-serine (1-18:0, 2-18:1) → pmet_r_3064  (cell envelope)
   Genes: PLB2_SCHPO or PLB7_SCHPO or PLB6_SCHPO or PLB7_SCHPO or PLB1_SCHPO or PLB5_SCHPO

408. PS phospholipase B (1-18:0, 2-18:1), cell envelope (No1)
   2.05e-05 prot_O13857 [cytoplasm] + pmet_r_3064 [cell envelope] → H+ [cell envelope] + oleate [cell envelope] + 1-acylglycerophosphoserine (18:0) [cell envelope]
   Genes: PLB2_SCHPO

409. PS phospholipase B (1-18:0, 2-18:1), cell envelope (No2)
   2.05e-05 prot_P0CU03 [cytoplasm] + pmet_r_3064 [cell envelope] → H+ [cell envelope] + oleate [cell envelope] + 1-acylglycerophosphoserine (18:0) [cell envelope]
   Genes: PLB7_SCHPO

410. PS phospholipase B (1-18:0, 2-18:1), cell envelope (No3)
   2.05e-05 prot_Q9UTH5 [cytoplasm] + pmet_r_3064 [cell envelope] → H+ [cell envelope] + oleate [cell envelope] + 1-acylglycerophosphoserine (18:0) [cell envelope]
   Genes: PLB6_SCHPO

411. PS phospholipase B (1-18:0, 2-18:1), cell envelope (No4)
   2.05e-05 prot_P78854 [cytoplasm] + pmet_r_3064 [cell envelope] → H+ [cell envelope] + oleate [cell envelope] + 1-acylglycerophosphoserine (18:0) [cell envelope]
   Genes: PLB7_SCHPO

412. PS phospholipase B (1-18:0, 2-18:1), cell envelope (No5)
   2.05e-05 prot_Q9Y7N6 [cytoplasm] + pmet_r_3064 [cell envelope] → H+ [cell envelope] + oleate [cell envelope] + 1-acylglycerophosphoserine (18:0) [cell envelope]
   Genes: PLB1_SCHPO

413. PS phospholipase B (1-18:1, 2-18:1), cell envelope (arm)
   H2O + phosphatidyl-L-serine (1-18:1, 2-18:1) → pmet_r_3065  (cell envelope)
   Genes: PLB2_SCHPO or PLB7_SCHPO or PLB6_SCHPO or PLB7_SCHPO or PLB1_SCHPO or PLB5_SCHPO

414. PS phospholipase B (1-18:1, 2-18:1), cell envelope (No1)
   2.05e-05 prot_O13857 [cytoplasm] + pmet_r_3065 [cell envelope] → H+ [cell envelope] + oleate [cell envelope] + 1-acylglycerophosphoserine (18:1) [cell envelope]
   Genes: PLB2_SCHPO

415. PS phospholipase B (1-18:1, 2-18:1), cell envelope (No2)
   2.05e-05 prot_P0CU03 [cytoplasm] + pmet_r_3065 [cell envelope] → H+ [cell envelope] + oleate [cell envelope] + 1-acylglycerophosphoserine (18:1) [cell envelope]
   Genes: PLB7_SCHPO

416. PS phospholipase B (1-18:1, 2-18:1), cell envelope (No3)
   2.05e-05 prot_Q9UTH5 [cytoplasm] + pmet_r_3065 [cell envelope] → H+ [cell envelope] + oleate [cell envelope] + 1-acylglycerophosphoserine (18:1) [cell envelope]
   Genes: PLB6_SCHPO

417. PS phospholipase B (1-18:1, 2-18:1), cell envelope (No4)
   2.05e-05 prot_P78854 [cytoplasm] + pmet_r_3065 [cell envelope] → H+ [cell envelope] + oleate [cell envelope] + 1-acylglycerophosphoserine (18:1) [cell envelope]
   Genes: PLB7_SCHPO

418. PS phospholipase B (1-18:1, 2-18:1), cell envelope (No5)
   2.05e-05 prot_Q9Y7N6 [cytoplasm] + pmet_r_3065 [cell envelope] → H+ [cell envelope] + oleate [cell envelope] + 1-acylglycerophosphoserine (18:1) [cell envelope]
   Genes: PLB1_SCHPO

419. PI phospholipase B (1-16:0, 2-16:1), cell envelope (arm)
   1-phosphatidyl-1D-myo-inositol (1-16:0, 2-16:1) + H2O → pmet_r_3070  (cell envelope)
   Genes: PLB2_SCHPO or PLB7_SCHPO or PLB6_SCHPO or PLB7_SCHPO or PLB1_SCHPO or PLB5_SCHPO

420. PI phospholipase B (1-16:0, 2-16:1), cell envelope (No1)
   2.05e-05 prot_O13857 [cytoplasm] + pmet_r_3070 [cell envelope] → H+ [cell envelope] + palmitoleate [cell envelope] + 1-acylglycerophosphoinositol (16:0) [cell envelope]
   Genes: PLB2_SCHPO

421. LPI phospholipase B (16:0), cell envelope (arm)
   H2O + 1-acylglycerophosphoinositol (16:0) → pmet_r_3078  (cell envelope)
   Genes: PLB2_SCHPO or PLB7_SCHPO or PLB6_SCHPO or PLB7_SCHPO or PLB1_SCHPO or PLB5_SCHPO

422. LPI phospholipase B (16:0), cell envelope (No1)
   2.05e-05 prot_O13857 [cytoplasm] + pmet_r_3078 [cell envelope] → H+ [cell envelope] + palmitate [cell envelope] + 1-(sn-glycero-3-phospho)-1D-myo-inositol [cell envelope]
   Genes: PLB2_SCHPO

423. LPI phospholipase B (16:0), cell envelope (No2)
   2.05e-05 prot_P0CU03 [cytoplasm] + pmet_r_3078 [cell envelope] → H+ [cell envelope] + palmitate [cell envelope] + 1-(sn-glycero-3-phospho)-1D-myo-inositol [cell envelope]
   Genes: PLB7_SCHPO

424. LPI phospholipase B (16:0), cell envelope (No3)
   2.05e-05 prot_Q9UTH5 [cytoplasm] + pmet_r_3078 [cell envelope] → H+ [cell envelope] + palmitate [cell envelope] + 1-(sn-glycero-3-phospho)-1D-myo-inositol [cell envelope]
   Genes: PLB6_SCHPO

425. LPI phospholipase B (16:0), cell envelope (No4)
   2.05e-05 prot_P78854 [cytoplasm] + pmet_r_3078 [cell envelope] → H+ [cell envelope] + palmitate [cell envelope] + 1-(sn-glycero-3-phospho)-1D-myo-inositol [cell envelope]
   Genes: PLB7_SCHPO

426. LPI phospholipase B (16:0), cell envelope (No5)
   2.05e-05 prot_Q9Y7N6 [cytoplasm] + pmet_r_3078 [cell envelope] → H+ [cell envelope] + palmitate [cell envelope] + 1-(sn-glycero-3-phospho)-1D-myo-inositol [cell envelope]
   Genes: PLB1_SCHPO

427. PI phospholipase B (1-16:0, 2-16:1), cell envelope (No2)
   2.05e-05 prot_P0CU03 [cytoplasm] + pmet_r_3070 [cell envelope] → H+ [cell envelope] + palmitoleate [cell envelope] + 1-acylglycerophosphoinositol (16:0) [cell envelope]
   Genes: PLB7_SCHPO

428. PI phospholipase B (1-16:0, 2-16:1), cell envelope (No3)
   2.05e-05 prot_Q9UTH5 [cytoplasm] + pmet_r_3070 [cell envelope] → H+ [cell envelope] + palmitoleate [cell envelope] + 1-acylglycerophosphoinositol (16:0) [cell envelope]
   Genes: PLB6_SCHPO

429. PI phospholipase B (1-16:0, 2-16:1), cell envelope (No4)
   2.05e-05 prot_P78854 [cytoplasm] + pmet_r_3070 [cell envelope] → H+ [cell envelope] + palmitoleate [cell envelope] + 1-acylglycerophosphoinositol (16:0) [cell envelope]
   Genes: PLB7_SCHPO

430. PI phospholipase B (1-16:0, 2-16:1), cell envelope (No5)
   2.05e-05 prot_Q9Y7N6 [cytoplasm] + pmet_r_3070 [cell envelope] → H+ [cell envelope] + palmitoleate [cell envelope] + 1-acylglycerophosphoinositol (16:0) [cell envelope]
   Genes: PLB1_SCHPO

431. PI phospholipase B (1-16:1, 2-16:1), cell envelope (arm)
   1-phosphatidyl-1D-myo-inositol (1-16:1, 2-16:1) + H2O → pmet_r_3071  (cell envelope)
   Genes: PLB2_SCHPO or PLB7_SCHPO or PLB6_SCHPO or PLB7_SCHPO or PLB1_SCHPO or PLB5_SCHPO

432. PI phospholipase B (1-16:1, 2-16:1), cell envelope (No1)
   2.05e-05 prot_O13857 [cytoplasm] + pmet_r_3071 [cell envelope] → H+ [cell envelope] + palmitoleate [cell envelope] + 1-acylglycerophosphoinositol (16:1) [cell envelope]
   Genes: PLB2_SCHPO

433. LPI phospholipase B (16:1), cell envelope (arm)
   H2O + 1-acylglycerophosphoinositol (16:1) → pmet_r_3079  (cell envelope)
   Genes: PLB2_SCHPO or PLB7_SCHPO or PLB6_SCHPO or PLB7_SCHPO or PLB1_SCHPO or PLB5_SCHPO

434. LPI phospholipase B (16:1), cell envelope (No1)
   2.05e-05 prot_O13857 [cytoplasm] + pmet_r_3079 [cell envelope] → H+ [cell envelope] + palmitoleate [cell envelope] + 1-(sn-glycero-3-phospho)-1D-myo-inositol [cell envelope]
   Genes: PLB2_SCHPO

435. LPI phospholipase B (16:1), cell envelope (No2)
   2.05e-05 prot_P0CU03 [cytoplasm] + pmet_r_3079 [cell envelope] → H+ [cell envelope] + palmitoleate [cell envelope] + 1-(sn-glycero-3-phospho)-1D-myo-inositol [cell envelope]
   Genes: PLB7_SCHPO

436. LPI phospholipase B (16:1), cell envelope (No3)
   2.05e-05 prot_Q9UTH5 [cytoplasm] + pmet_r_3079 [cell envelope] → H+ [cell envelope] + palmitoleate [cell envelope] + 1-(sn-glycero-3-phospho)-1D-myo-inositol [cell envelope]
   Genes: PLB6_SCHPO

437. LPI phospholipase B (16:1), cell envelope (No4)
   2.05e-05 prot_P78854 [cytoplasm] + pmet_r_3079 [cell envelope] → H+ [cell envelope] + palmitoleate [cell envelope] + 1-(sn-glycero-3-phospho)-1D-myo-inositol [cell envelope]
   Genes: PLB7_SCHPO

438. LPI phospholipase B (16:1), cell envelope (No5)
   2.05e-05 prot_Q9Y7N6 [cytoplasm] + pmet_r_3079 [cell envelope] → H+ [cell envelope] + palmitoleate [cell envelope] + 1-(sn-glycero-3-phospho)-1D-myo-inositol [cell envelope]
   Genes: PLB1_SCHPO

439. PI phospholipase B (1-16:1, 2-16:1), cell envelope (No2)
   2.05e-05 prot_P0CU03 [cytoplasm] + pmet_r_3071 [cell envelope] → H+ [cell envelope] + palmitoleate [cell envelope] + 1-acylglycerophosphoinositol (16:1) [cell envelope]
   Genes: PLB7_SCHPO

440. PI phospholipase B (1-16:1, 2-16:1), cell envelope (No3)
   2.05e-05 prot_Q9UTH5 [cytoplasm] + pmet_r_3071 [cell envelope] → H+ [cell envelope] + palmitoleate [cell envelope] + 1-acylglycerophosphoinositol (16:1) [cell envelope]
   Genes: PLB6_SCHPO

441. PI phospholipase B (1-16:1, 2-16:1), cell envelope (No4)
   2.05e-05 prot_P78854 [cytoplasm] + pmet_r_3071 [cell envelope] → H+ [cell envelope] + palmitoleate [cell envelope] + 1-acylglycerophosphoinositol (16:1) [cell envelope]
   Genes: PLB7_SCHPO

442. PI phospholipase B (1-16:1, 2-16:1), cell envelope (No5)
   2.05e-05 prot_Q9Y7N6 [cytoplasm] + pmet_r_3071 [cell envelope] → H+ [cell envelope] + palmitoleate [cell envelope] + 1-acylglycerophosphoinositol (16:1) [cell envelope]
   Genes: PLB1_SCHPO

443. PI phospholipase B (1-18:0, 2-16:1), cell envelope (arm)
   1-phosphatidyl-1D-myo-inositol (1-18:0, 2-16:1) + H2O → pmet_r_3072  (cell envelope)
   Genes: PLB2_SCHPO or PLB7_SCHPO or PLB6_SCHPO or PLB7_SCHPO or PLB1_SCHPO or PLB5_SCHPO

444. PI phospholipase B (1-18:0, 2-16:1), cell envelope (No1)
   2.05e-05 prot_O13857 [cytoplasm] + pmet_r_3072 [cell envelope] → H+ [cell envelope] + palmitoleate [cell envelope] + 1-acylglycerophosphoinositol (18:0) [cell envelope]
   Genes: PLB2_SCHPO

445. LPI phospholipase B (18:0), cell envelope (arm)
   H2O + 1-acylglycerophosphoinositol (18:0) → pmet_r_3080  (cell envelope)
   Genes: PLB2_SCHPO or PLB7_SCHPO or PLB6_SCHPO or PLB7_SCHPO or PLB1_SCHPO or PLB5_SCHPO

446. LPI phospholipase B (18:0), cell envelope (No1)
   2.05e-05 prot_O13857 [cytoplasm] + pmet_r_3080 [cell envelope] → H+ [cell envelope] + stearate [cell envelope] + 1-(sn-glycero-3-phospho)-1D-myo-inositol [cell envelope]
   Genes: PLB2_SCHPO

447. LPI phospholipase B (18:0), cell envelope (No2)
   2.05e-05 prot_P0CU03 [cytoplasm] + pmet_r_3080 [cell envelope] → H+ [cell envelope] + stearate [cell envelope] + 1-(sn-glycero-3-phospho)-1D-myo-inositol [cell envelope]
   Genes: PLB7_SCHPO

448. LPI phospholipase B (18:0), cell envelope (No3)
   2.05e-05 prot_Q9UTH5 [cytoplasm] + pmet_r_3080 [cell envelope] → H+ [cell envelope] + stearate [cell envelope] + 1-(sn-glycero-3-phospho)-1D-myo-inositol [cell envelope]
   Genes: PLB6_SCHPO

449. LPI phospholipase B (18:0), cell envelope (No4)
   2.05e-05 prot_P78854 [cytoplasm] + pmet_r_3080 [cell envelope] → H+ [cell envelope] + stearate [cell envelope] + 1-(sn-glycero-3-phospho)-1D-myo-inositol [cell envelope]
   Genes: PLB7_SCHPO

450. LPI phospholipase B (18:0), cell envelope (No5)
   2.05e-05 prot_Q9Y7N6 [cytoplasm] + pmet_r_3080 [cell envelope] → H+ [cell envelope] + stearate [cell envelope] + 1-(sn-glycero-3-phospho)-1D-myo-inositol [cell envelope]
   Genes: PLB1_SCHPO

451. PI phospholipase B (1-18:0, 2-16:1), cell envelope (No2)
   2.05e-05 prot_P0CU03 [cytoplasm] + pmet_r_3072 [cell envelope] → H+ [cell envelope] + palmitoleate [cell envelope] + 1-acylglycerophosphoinositol (18:0) [cell envelope]
   Genes: PLB7_SCHPO

452. PI phospholipase B (1-18:0, 2-16:1), cell envelope (No3)
   2.05e-05 prot_Q9UTH5 [cytoplasm] + pmet_r_3072 [cell envelope] → H+ [cell envelope] + palmitoleate [cell envelope] + 1-acylglycerophosphoinositol (18:0) [cell envelope]
   Genes: PLB6_SCHPO

453. PI phospholipase B (1-18:0, 2-16:1), cell envelope (No4)
   2.05e-05 prot_P78854 [cytoplasm] + pmet_r_3072 [cell envelope] → H+ [cell envelope] + palmitoleate [cell envelope] + 1-acylglycerophosphoinositol (18:0) [cell envelope]
   Genes: PLB7_SCHPO

454. PI phospholipase B (1-18:0, 2-16:1), cell envelope (No5)
   2.05e-05 prot_Q9Y7N6 [cytoplasm] + pmet_r_3072 [cell envelope] → H+ [cell envelope] + palmitoleate [cell envelope] + 1-acylglycerophosphoinositol (18:0) [cell envelope]
   Genes: PLB1_SCHPO

455. PI phospholipase B (1-18:1, 2-16:1), cell envelope (arm)
   1-phosphatidyl-1D-myo-inositol (1-18:1, 2-16:1) + H2O → pmet_r_3073  (cell envelope)
   Genes: PLB2_SCHPO or PLB7_SCHPO or PLB6_SCHPO or PLB7_SCHPO or PLB1_SCHPO or PLB5_SCHPO

456. PI phospholipase B (1-18:1, 2-16:1), cell envelope (No1)
   2.05e-05 prot_O13857 [cytoplasm] + pmet_r_3073 [cell envelope] → H+ [cell envelope] + palmitoleate [cell envelope] + 1-acylglycerophosphoinositol (18:1) [cell envelope]
   Genes: PLB2_SCHPO

457. LPI phospholipase B (18:1), cell envelope (arm)
   H2O + 1-acylglycerophosphoinositol (18:1) → pmet_r_3081  (cell envelope)
   Genes: PLB2_SCHPO or PLB7_SCHPO or PLB6_SCHPO or PLB7_SCHPO or PLB1_SCHPO or PLB5_SCHPO

458. LPI phospholipase B (18:1), cell envelope (No1)
   2.05e-05 prot_O13857 [cytoplasm] + pmet_r_3081 [cell envelope] → H+ [cell envelope] + oleate [cell envelope] + 1-(sn-glycero-3-phospho)-1D-myo-inositol [cell envelope]
   Genes: PLB2_SCHPO

459. LPI phospholipase B (18:1), cell envelope (No2)
   2.05e-05 prot_P0CU03 [cytoplasm] + pmet_r_3081 [cell envelope] → H+ [cell envelope] + oleate [cell envelope] + 1-(sn-glycero-3-phospho)-1D-myo-inositol [cell envelope]
   Genes: PLB7_SCHPO

460. LPI phospholipase B (18:1), cell envelope (No3)
   2.05e-05 prot_Q9UTH5 [cytoplasm] + pmet_r_3081 [cell envelope] → H+ [cell envelope] + oleate [cell envelope] + 1-(sn-glycero-3-phospho)-1D-myo-inositol [cell envelope]
   Genes: PLB6_SCHPO